Organism: Corynebacterium marinum DSM 44953. Proteins placed by automatic annotation (unreviewed entries).

Member: thymidylate synthase (EC 2.1.1.45). Genes: thyA (B840_03250, A0A0B6TE94)
  dUMP + (6R)-5,10-methylene-5,6,7,8-tetrahydrofolate = 7,8-dihydrofolate + dTMP [RHEA:12104]
Member: thymidylate synthase (FAD) (EC 2.1.1.148). Genes: thyX (B840_07560, A0A0B6TU24)
  dUMP + (6R)-5,10-methylene-5,6,7,8-tetrahydrofolate + NADPH + H(+) = dTMP + (6S)-5,6,7,8-tetrahydrofolate + NADP(+) [RHEA:29043]

Pathway: dTTP biosynthesis (pyrimidine metabolism) in Corynebacterium marinum DSM 44953.
